# Protein homeostasis > ubiquitin-proteasome system > ubiquitin-fold protein deconjugation > ubiquitin deconjugation > UBP deubiquitinase activities

Organism: Micromonas commoda
Source: MapMan bin assignment (PLAZA 5.0)

Protein homeostasis > ubiquitin-proteasome system > ubiquitin-fold protein deconjugation > ubiquitin deconjugation > UBP deubiquitinase activities > deubiquitinase (UBP3-4) (1):
MCO03G300

Protein homeostasis > ubiquitin-proteasome system > ubiquitin-fold protein deconjugation > ubiquitin deconjugation > UBP deubiquitinase activities > deubiquitinase (UBP6-7) (1):
- MCO05G115

Protein homeostasis > ubiquitin-proteasome system > ubiquitin-fold protein deconjugation > ubiquitin deconjugation > UBP deubiquitinase activities > deubiquitinase (UBP22) (1):
MCO12G263

Identifier: 19.2.3.1.1
Parent bin: Protein homeostasis > ubiquitin-proteasome system > ubiquitin-fold protein deconjugation > ubiquitin deconjugation
Child terms with annotated genes: Protein homeostasis > ubiquitin-proteasome system > ubiquitin-fold protein deconjugation > ubiquitin deconjugation > UBP deubiquitinase activities > deubiquitinase (UBP3-4) (1); Protein homeostasis > ubiquitin-proteasome system > ubiquitin-fold protein deconjugation > ubiquitin deconjugation > UBP deubiquitinase activities > deubiquitinase (UBP6-7) (1); Protein homeostasis > ubiquitin-proteasome system > ubiquitin-fold protein deconjugation > ubiquitin deconjugation > UBP deubiquitinase activities > deubiquitinase (UBP22) (1)
